Pathway: Pentose phosphate pathway - Cystobacter fuscus
KEGG pathway cfus00030
Organism: Cystobacter fuscus (Prokaryotes > Bacteria > Myxococcota > Cystobacter)
The steps and any description are KEGG's general ones. This genome's genes are matched to them by orthology.
Class: Metabolism > Carbohydrate metabolism

The pentose phosphate pathway is a process of glucose turnover that produces NADPH as reducing equivalents and pentoses as essential parts of nucleotides. There are two different phases in the pathway. One is irreversible oxidative phase in which glucose-6P is converted to ribulose-5P by oxidative decarboxylation, and NADPH is generated. The other is reversible non-oxidative phase in which phosphorylated sugars are interconverted to generate xylulose-5P, ribulose-5P, and ribose-5P. Phosphoribosyl pyrophosphate (PRPP) formed from ribose-5P is an activated compound used in the biosynthesis of histidine and purine/pyrimidine nucleotides. This pathway map also shows the Entner-Doudoroff pathway where 6-P-gluconate is dehydrated and then cleaved into pyruvate and glyceraldehyde-3P.

Pentose phosphate pathway (Pentose phosphate cycle) (module M00004, complete in this genome):
(1) beta-D-Glucose 6-phosphate => D-Glucono-1,5-lactone 6-phosphate. beta-D-Glucose 6-phosphate + NADP+ <=> D-Glucono-1,5-lactone 6-phosphate + NADPH + H+ (R02736, EC 1.1.1.363, 1.1.1.49). Catalysed by glucose-6-phosphate 1-dehydrogenase: CYFUS_001257, CYFUS_007480, CYFUS_009643. Alternatively: beta-D-Glucose 6-phosphate + NAD+ <=> D-Glucono-1,5-lactone 6-phosphate + NADH + H+ (R10907, EC 1.1.1.363). Catalysed by glucose-6-phosphate 1-dehydrogenase: CYFUS_001257, CYFUS_007480, CYFUS_009643.
(2) D-Glucono-1,5-lactone 6-phosphate => 6-Phospho-D-gluconate. D-Glucono-1,5-lactone 6-phosphate + H2O <=> 6-Phospho-D-gluconate (R02035, EC 3.1.1.31). Catalysed by 6-phosphogluconolactonase: CYFUS_007560, CYFUS_008682.
(3) 6-Phospho-D-gluconate => D-Ribulose 5-phosphate. 6-Phospho-D-gluconate + NADP+ <=> D-Ribulose 5-phosphate + CO2 + NADPH + H+ (R01528, EC 1.1.1.44). Catalysed by 6-phosphogluconate dehydrogenase: CYFUS_001256, CYFUS_009644. Alternatively: 6-Phospho-D-gluconate + NAD+ <=> D-Ribulose 5-phosphate + CO2 + NADH + H+ (R10221, EC 1.1.1.343). Catalysed by 6-phosphogluconate dehydrogenase: CYFUS_001256, CYFUS_009644.
(4) D-Ribulose 5-phosphate <=> D-Xylulose 5-phosphate (R01529, EC 5.1.3.1). Catalysed by ribulose-phosphate 3-epimerase: CYFUS_008608.
(5) From the product of step 3: D-Ribulose 5-phosphate <=> D-Ribose 5-phosphate. D-Ribose 5-phosphate <=> D-Ribulose 5-phosphate (R01056, EC 5.3.1.6). Catalysed by ribose 5-phosphate isomerase A: CYFUS_001412; ribose 5-phosphate isomerase B: CYFUS_003473.
(6) D-Ribose 5-phosphate + D-Xylulose 5-phosphate <=> Sedoheptulose 7-phosphate + D-Glyceraldehyde 3-phosphate. Sedoheptulose 7-phosphate + D-Glyceraldehyde 3-phosphate <=> D-Ribose 5-phosphate + D-Xylulose 5-phosphate (R01641, EC 2.2.1.1). Catalysed by transketolase: CYFUS_009678.
(7) Sedoheptulose 7-phosphate + D-Glyceraldehyde 3-phosphate <=> D-Erythrose 4-phosphate + D-Fructose 6-phosphate (R08575, EC 2.2.1.2). Catalysed by transaldolase: CYFUS_008248.
(8) D-Erythrose 4-phosphate + D-Xylulose 5-phosphate <=> D-Fructose 6-phosphate + D-Glyceraldehyde 3-phosphate. D-Fructose 6-phosphate + D-Glyceraldehyde 3-phosphate <=> D-Erythrose 4-phosphate + D-Xylulose 5-phosphate (R01067, EC 2.2.1.1). Catalysed by transketolase: CYFUS_009678.
(9) D-Fructose 6-phosphate <=> alpha-D-Glucose 6-phosphate. alpha-D-Glucose 6-phosphate <=> D-Fructose 6-phosphate (R13199, EC 5.3.1.9). Catalysed by glucose-6-phosphate isomerase: CYFUS_000769.
(10) alpha-D-Glucose 6-phosphate <=> beta-D-Glucose 6-phosphate (R02739, EC 5.3.1.9). Catalysed by glucose-6-phosphate isomerase: CYFUS_000769.

Further reactions:
* D-Fructose 6-phosphate => D-Fructose 1,6-bisphosphate. ATP + D-Fructose 6-phosphate <=> ADP + D-Fructose 1,6-bisphosphate (R00756, EC 2.7.1.11). Catalysed by ATP-dependent phosphofructokinase / diphosphate-dependent phosphofructokinase: CYFUS_001759, CYFUS_008786.
* D-Fructose 1,6-bisphosphate <=> D-Glyceraldehyde 3-phosphate. D-Fructose 1,6-bisphosphate <=> Glycerone phosphate + D-Glyceraldehyde 3-phosphate (R01068, EC 4.1.2.13). Catalysed by fructose-bisphosphate aldolase, class I: CYFUS_005143, CYFUS_007181.
* D-Ribose 5-phosphate <=> 5-Phospho-alpha-D-ribose 1-diphosphate. ATP + D-Ribose 5-phosphate <=> AMP + 5-Phospho-alpha-D-ribose 1-diphosphate (R01049, EC 2.7.6.1). Catalysed by ribose-phosphate pyrophosphokinase: CYFUS_000458, CYFUS_006893.
* D-Xylulose 5-phosphate => D-Glyceraldehyde 3-phosphate. D-Xylulose 5-phosphate + Orthophosphate <=> Acetyl phosphate + D-Glyceraldehyde 3-phosphate + H2O (R01621, EC 4.1.2.9). Catalysed by xylulose-5-phosphate/fructose-6-phosphate phosphoketolase: CYFUS_006093.
* D-Glyceraldehyde 3-phosphate => 3-Phospho-D-glycerate. D-Glyceraldehyde 3-phosphate + NADP+ + H2O <=> 3-Phospho-D-glycerate + NADPH + H+ (R01058, EC 1.2.1.9). Catalysed by glyceraldehyde-3-phosphate dehydrogenase (NADP+): CYFUS_009881.
* D-Fructose 6-phosphate <=> D-Fructose 1,6-bisphosphate. Diphosphate + D-Fructose 6-phosphate <=> Orthophosphate + D-Fructose 1,6-bisphosphate (R00764, EC 2.7.1.90). Catalysed by ATP-dependent phosphofructokinase / diphosphate-dependent phosphofructokinase: CYFUS_001759, CYFUS_008786.
* alpha-D-Glucose 6-phosphate <=> beta-D-Fructose 6-phosphate (R02740, EC 5.3.1.9). Catalysed by glucose-6-phosphate isomerase: CYFUS_000769.
* D-Gluconic acid => 6-Phospho-D-gluconate. ATP + D-Gluconic acid <=> ADP + 6-Phospho-D-gluconate (R01737, EC 2.7.1.12). Catalysed by gluconokinase: CYFUS_000871.
* alpha-D-Ribose 1-phosphate <=> D-Ribose 5-phosphate (R01057, EC 5.4.2.2). Catalysed by phosphoglucomutase: CYFUS_009774; phosphomannomutase / phosphoglucomutase: CYFUS_008996.
* 2-Deoxy-D-ribose 5-phosphate <=> D-Glyceraldehyde 3-phosphate. 2-Deoxy-D-ribose 5-phosphate <=> D-Glyceraldehyde 3-phosphate + Acetaldehyde (R01066, EC 4.1.2.4). Catalysed by deoxyribose-phosphate aldolase: CYFUS_007969.

Other genes on the map:
* CYFUS_000071: glucose 1-dehydrogenase [K22969; EC 1.1.1.47]

Compounds on the reference map, across all species:
Pyruvate; D-Glucose; D-Fructose 6-phosphate; D-Ribose 5-phosphate; D-Glyceraldehyde 3-phosphate; 5-Phospho-alpha-D-ribose 1-diphosphate; D-Ribose; 3-Phospho-D-glycerate; D-Glucono-1,5-lactone; D-Ribulose 5-phosphate; 2-Dehydro-3-deoxy-D-gluconate; beta-D-Glucose; D-Xylulose 5-phosphate; D-Gluconic acid; D-Glycerate; D-Erythrose 4-phosphate; 6-Phospho-D-gluconate; D-Fructose 1,6-bisphosphate; D-Glyceraldehyde; alpha-D-Ribose 1-phosphate; 2-Phospho-D-glycerate; alpha-D-Glucose 6-phosphate; 2-Deoxy-D-ribose 1-phosphate; 2-Deoxy-D-ribose 5-phosphate; D-Ribose 1,5-bisphosphate; beta-D-Glucose 6-phosphate; D-Ribulose 1,5-bisphosphate; 6-Phospho-2-dehydro-D-gluconate; D-Glucono-1,5-lactone 6-phosphate; Deoxyribose; Sedoheptulose; 2-Amino-2-deoxy-D-gluconate; 2-Dehydro-3-deoxy-6-phospho-D-gluconate; Sedoheptulose 7-phosphate; D-arabino-Hex-3-ulose 6-phosphate; 2-Keto-D-gluconic acid; D-Glucosaminate-6-phosphate

Modules complete in this genome:
* Pentose phosphate pathway (Pentose phosphate cycle) (M00004)
* PRPP biosynthesis, ribose-5P => PRPP (M00005)
* Pentose phosphate pathway, oxidative phase, glucose-6P => ribulose-5P (M00006)
* Pentose phosphate pathway, non-oxidative phase, fructose-6P => ribose-5P (M00007)

Related pathways:
* Glycolysis / Gluconeogenesis; Pentose and glucuronate interconversions; Galactose metabolism; Purine metabolism; Pyrimidine metabolism; Histidine metabolism; Glyoxylate and dicarboxylate metabolism; Vitamin B6 metabolism
